LOB targets
Arabidopsis thaliana, PlantRegMap

Transcription factor gene: AT5G63090
Family: LBD
Product: Lateral organ boundaries (LOB) domain family protein
Method: promoter scan with the factor's binding motif, no further support

Genes with the motif in their promoter (1645):
2-Cys Prx B, A/N-InvB, AAC2, AAE14, AAE5, AAP8, ABCB13, ABCC9, ABCE1, ABCE3, ABCI11, ABF4, ACA4, ACP5, ACT8, ACX2, ADR1, ADS2, AER, AFB5, AGD15, AGD6, AGL26, AGL77, AGO6,
AGP10, AGP17, AGP20, AGT, AIRP1, AMR1, AMT1;2, AMT1;4, AMY3, APG3, APPR6, ARF11, ARF17, ARI12, ARLA1D, ARP6, ASP4, AT-HSFA7B, AT1G01448, AT1G01880, AT1G02020, AT1G02060, AT1G02070, AT1G02180, AT1G02190,
AT1G02330, AT1G03070, AT1G03290, AT1G03910, AT1G05280, AT1G06002, AT1G06030, AT1G06380, AT1G06810, AT1G06900, AT1G07220, AT1G07747, AT1G07820, AT1G07830, AT1G07930, AT1G07990, AT1G08220, AT1G09110, AT1G09421, AT1G09483, AT1G09730, AT1G10320, AT1G10330, AT1G10652, AT1G11220,
AT1G11230, AT1G11710, AT1G11990, AT1G12030, AT1G12100, AT1G12180, AT1G12470, AT1G12650, AT1G12810, AT1G12845, AT1G13030, AT1G13360, AT1G13850, AT1G14640, AT1G14930, AT1G14940, AT1G14990, AT1G15175, AT1G15180, AT1G15710, AT1G15920, AT1G16350, AT1G16850, AT1G17090, AT1G17450,
AT1G17520, AT1G17850, AT1G18090, AT1G18540, AT1G19140, AT1G19290, AT1G19330, AT1G19430, AT1G19460, AT1G19620, AT1G19960, AT1G20060, AT1G20065, AT1G20225, AT1G20230, AT1G20270, AT1G20300, AT1G20410, AT1G20420, AT1G20460, AT1G20750, AT1G20760, AT1G20950, AT1G21160, AT1G21738,
AT1G21740, AT1G22080, AT1G23100, AT1G23670, AT1G23680, AT1G23950, AT1G23970, AT1G24040, AT1G24050, AT1G24080, AT1G24090, AT1G24290, AT1G24360, AT1G24388, AT1G24735, AT1G24800, AT1G25055, AT1G25150, AT1G25211, AT1G26558, AT1G26660, AT1G27008, AT1G27090, AT1G27200, AT1G27430,
AT1G27470, AT1G27480, AT1G27752, AT1G27860, AT1G27870, AT1G27880, AT1G28070, AT1G28530, AT1G29180, AT1G29355, AT1G30755, AT1G30910, AT1G31258, AT1G31270, AT1G31790, AT1G32030, AT1G32120, AT1G32225, AT1G32290, AT1G33100, AT1G33220, AT1G33770, AT1G33840, AT1G33940, AT1G34010,
AT1G34110, AT1G34300, AT1G34315, AT1G35170, AT1G35617, AT1G35880, AT1G36078, AT1G36150, AT1G36240, AT1G36730, AT1G36732, AT1G36925, AT1G37000, AT1G38950, AT1G43310, AT1G43580, AT1G44080, AT1G44770, AT1G44990, AT1G45015, AT1G45160, AT1G45163, AT1G45165, AT1G47330, AT1G47497,
AT1G47790, AT1G47800, AT1G47915, AT1G48190, AT1G48200, AT1G48210, AT1G48280, AT1G48315, AT1G48580, AT1G49245, AT1G49360, AT1G49380, AT1G49390, AT1G49610, AT1G50350, AT1G50530, AT1G50890, AT1G51160, AT1G51370, AT1G51645, AT1G51650, AT1G51980, AT1G52170, AT1G52490, AT1G53190,
AT1G53780, AT1G53785, AT1G53880, AT1G53900, AT1G54770, AT1G54930, AT1G55000, AT1G55365, AT1G55390, AT1G55535, AT1G55625, AT1G55630, AT1G56130, AT1G56150, AT1G57610, AT1G57630, AT1G57690, AT1G58220, AT1G60913, AT1G61080, AT1G61540, AT1G61690, AT1G61700, AT1G61920, AT1G62130,
AT1G62422, AT1G62780, AT1G63280, AT1G63390, AT1G63400, AT1G64290, AT1G64460, AT1G64583, AT1G65070, AT1G65080, AT1G65170, AT1G65950, AT1G66045, AT1G66440, AT1G66450, AT1G66510, AT1G66650, AT1G66790, AT1G67780, AT1G67865, AT1G67890, AT1G68200, AT1G68238, AT1G68280, AT1G68440,
AT1G68935, AT1G68980, AT1G69030, AT1G69090, AT1G70220, AT1G70250, AT1G70350, AT1G70360, AT1G71490, AT1G71528, AT1G72125, AT1G72130, AT1G72175, AT1G72190, AT1G72390, AT1G73325, AT1G73700, AT1G73710, AT1G73820, AT1G74290, AT1G74320, AT1G74780, AT1G75640, AT1G75810, AT1G76170,
AT1G76350, AT1G76960, AT1G76965, AT1G77200, AT1G77370, AT1G77540, AT1G77780, AT1G78265, AT1G78280, AT1G78400, AT1G78750, AT1G78780, AT1G78840, AT1G79075, AT1G79210, AT1G79220, AT1G79915, AT1G79950, AT1G80130, AT1G80150, AT1G80470, AT2G01010, AT2G01050, AT2G01090, AT2G01422,
AT2G02061, AT2G02440, AT2G02750, AT2G02835, AT2G02840, AT2G03130, AT2G03240, AT2G04230, AT2G04235, AT2G04340, AT2G04380, AT2G04390, AT2G04620, AT2G04920, AT2G05220, AT2G05500, AT2G05752, AT2G05920, AT2G06000, AT2G06166, AT2G06555, AT2G06904, AT2G07213, AT2G07363, AT2G07521,
AT2G07692, AT2G07743, AT2G07779, AT2G07835, AT2G09840, AT2G10020, AT2G10550, AT2G10602, AT2G11462, AT2G11626, AT2G12190, AT2G12461, AT2G13125, AT2G13440, AT2G13463, AT2G13550, AT2G14288, AT2G14830, AT2G15300, AT2G15320, AT2G15630, AT2G15670, AT2G16020, AT2G16190, AT2G16340,
AT2G16460, AT2G16490, AT2G18210, AT2G18740, AT2G18770, AT2G18917, AT2G19060, AT2G19260, AT2G20270, AT2G20470, AT2G20635, AT2G20830, AT2G20835, AT2G21090, AT2G21237, AT2G21290, AT2G21700, AT2G22030, AT2G22340, AT2G22360, AT2G23093, AT2G23348, AT2G24780, AT2G24990, AT2G25120,
AT2G25320, AT2G25830, AT2G26030, AT2G26380, AT2G27720, AT2G28790, AT2G29590, AT2G29628, AT2G29679, AT2G29800, AT2G29860, AT2G30020, AT2G30105, AT2G30150, AT2G30220, AT2G30630, AT2G31550, AT2G31580, AT2G31620, AT2G31920, AT2G32000, AT2G32160, AT2G32170, AT2G32179, AT2G32320,
AT2G32340, AT2G32360, AT2G32415, AT2G33051, AT2G33090, AT2G33175, AT2G33180, AT2G33420, AT2G33720, AT2G34185, AT2G34210, AT2G35140, AT2G35637, AT2G35730, AT2G35736, AT2G35738, AT2G35970, AT2G36300, AT2G36485, AT2G36930, AT2G37478, AT2G37480, AT2G37680, AT2G37690, AT2G37730,
AT2G37800, AT2G38450, AT2G38695, AT2G38710, AT2G38840, AT2G39270, AT2G39415, AT2G39640, AT2G40020, AT2G40130, AT2G40450, AT2G40520, AT2G40770, AT2G40780, AT2G40955, AT2G40960, AT2G41080, AT2G41178, AT2G41650, AT2G41930, AT2G42370, AT2G42450, AT2G42650, AT2G42720, AT2G42920,
AT2G43030, AT2G43235, AT2G43340, AT2G43690, AT2G43800, AT2G44578, AT2G44630, AT2G44640, AT2G44670, AT2G44700, AT2G44735, AT2G44820, AT2G44940, AT2G45290, AT2G45315, AT2G45930, AT2G45940, AT2G46290, AT2G46300, AT2G46308, AT2G46420, AT2G46995, AT2G47380, AT2G47530, AT2G47610,
AT2G48000, AT2G48060, AT3G01130, AT3G01142, AT3G01319, AT3G01331, AT3G01810, AT3G01950, AT3G01980, AT3G02080, AT3G02300, AT3G02340, AT3G02590, AT3G02650, AT3G02710, AT3G03702, AT3G03980, AT3G04130, AT3G04310, AT3G04440, AT3G04590, AT3G04850, AT3G05110, AT3G05250, AT3G05810,
AT3G06040, AT3G06280, AT3G06310, AT3G06440, AT3G06450, AT3G06455, AT3G06570, AT3G06640, AT3G06700, AT3G07190, AT3G07260, AT3G07760, AT3G08505, AT3G08810, AT3G08820, AT3G09360, AT3G09405, AT3G09480, AT3G09490, AT3G09550, AT3G09720, AT3G09730, AT3G10590, AT3G10610, AT3G10986,
AT3G11100, AT3G11390, AT3G11470, AT3G11560, AT3G11810, AT3G12510, AT3G12965, AT3G13030, AT3G13275, AT3G13277, AT3G13280, AT3G13440, AT3G13500, AT3G13662, AT3G13700, AT3G13830, AT3G13845, AT3G13980, AT3G14067, AT3G14670, AT3G14740, AT3G14960, AT3G15090, AT3G15111, AT3G15160,
AT3G15780, AT3G15830, AT3G16565, AT3G16990, AT3G17261, AT3G17460, AT3G18020, AT3G18120, AT3G18150, AT3G18230, AT3G18300, AT3G18330, AT3G18350, AT3G18360, AT3G18362, AT3G18530, AT3G18680, AT3G19002, AT3G19740, AT3G20430, AT3G20530, AT3G21000, AT3G21295, AT3G21610, AT3G21650,
AT3G21660, AT3G21945, AT3G21980, AT3G21990, AT3G22000, AT3G22010, AT3G22053, AT3G22057, AT3G22121, AT3G22180, AT3G23750, AT3G24480, AT3G24490, AT3G24506, AT3G24570, AT3G24850, AT3G25430, AT3G25660, AT3G26115, AT3G26147, AT3G26490, AT3G26747, AT3G26920, AT3G26922, AT3G27600,
AT3G27906, AT3G27980, AT3G28200, AT3G28320, AT3G28430, AT3G28530, AT3G28720, AT3G28850, AT3G29036, AT3G29305, AT3G29644, AT3G30220, AT3G30456, AT3G31430, AT3G32200, AT3G41761, AT3G41768, AT3G42150, AT3G42310, AT3G42630, AT3G42728, AT3G42830, AT3G43340, AT3G43574, AT3G43583,
AT3G43740, AT3G44150, AT3G44400, AT3G44430, AT3G44704, AT3G44784, AT3G44950, AT3G45110, AT3G45220, AT3G45530, AT3G45560, AT3G45580, AT3G45630, AT3G45740, AT3G46050, AT3G46070, AT3G46080, AT3G46668, AT3G47050, AT3G47380, AT3G47530, AT3G47630, AT3G47830, AT3G48120, AT3G48800,
AT3G48810, AT3G49130, AT3G49551, AT3G49645, AT3G50010, AT3G50140, AT3G50180, AT3G50250, AT3G50337, AT3G50420, AT3G50430, AT3G50540, AT3G50650, AT3G50674, AT3G50835, AT3G50880, AT3G51265, AT3G51270, AT3G51560, AT3G51570, AT3G53070, AT3G53970, AT3G54085, AT3G54360, AT3G54363,
AT3G54366, AT3G55590, AT3G56300, AT3G57170, AT3G57440, AT3G57590, AT3G58090, AT3G58140, AT3G58660, AT3G58877, AT3G59480, AT3G60150, AT3G60270, AT3G60300, AT3G60370, AT3G60960, AT3G60980, AT3G61100, AT3G61105, AT3G61340, AT3G62050, AT3G62120, AT3G62360, AT3G62710, AT3G62850,
AT3G62920, AT3G63320, AT3G63510, AT4G00005, AT4G00030, AT4G00040, AT4G00300, AT4G01023, AT4G01240, AT4G01535, AT4G01600, AT4G01990, AT4G01995, AT4G02210, AT4G02220, AT4G02750, AT4G03175, AT4G03405, AT4G03460, AT4G03480, AT4G03620, AT4G03630, AT4G03930, AT4G04370, AT4G04402,
AT4G05040, AT4G05460, AT4G05490, AT4G05497, AT4G06490, AT4G07786, AT4G07932, AT4G08097, AT4G08263, AT4G08593, AT4G08960, AT4G08967, AT4G09430, AT4G09587, AT4G09649, AT4G09770, AT4G10596, AT4G10800, AT4G10845, AT4G11655, AT4G11800, AT4G11911, AT4G12005, AT4G12240, AT4G12510,
AT4G12917, AT4G12950, AT4G13050, AT4G13130, AT4G13360, AT4G14390, AT4G14520, AT4G14600, AT4G14820, AT4G14840, AT4G14905, AT4G15096, AT4G15160, AT4G16090, AT4G16095, AT4G16215, AT4G16475, AT4G16810, AT4G17240, AT4G17360, AT4G17483, AT4G17910, AT4G17960, AT4G17998, AT4G18150,
AT4G18490, AT4G18860, AT4G19070, AT4G19220, AT4G19270, AT4G19400, AT4G19740, AT4G19865, AT4G19870, AT4G19920, AT4G19970, AT4G19980, AT4G20080, AT4G20530, AT4G20540, AT4G20550, AT4G20560, AT4G20570, AT4G20580, AT4G20590, AT4G20600, AT4G20610, AT4G20620, AT4G20630, AT4G20640,
AT4G20650, AT4G20670, AT4G20680, AT4G20760, AT4G20810, AT4G21300, AT4G21660, AT4G21930, AT4G22410, AT4G22490, AT4G22630, AT4G22650, AT4G22760, AT4G23120, AT4G23330, AT4G23820, AT4G23960, AT4G24420, AT4G24644, AT4G25030, AT4G25290, AT4G25300, AT4G25510, AT4G25885, AT4G26120,
AT4G26680, AT4G26730, AT4G26770, AT4G27050, AT4G27280, AT4G27660, AT4G27852, AT4G27980, AT4G28005, AT4G28010, AT4G28310, AT4G28405, AT4G28440, AT4G29700, AT4G29890, AT4G29980, AT4G30310, AT4G31170, AT4G31180, AT4G31250, AT4G31360, AT4G31520, AT4G31530, AT4G31760, AT4G33170,
AT4G33400, AT4G33500, AT4G33945, AT4G34450, AT4G34910, AT4G35080, AT4G35295, AT4G35380, AT4G35820, AT4G35985, AT4G36600, AT4G36660, AT4G37220, AT4G37380, AT4G37409, AT4G37420, AT4G38225, AT4G38545, AT4G38550, AT4G38552, AT4G38670, AT4G39360, AT4G39520, AT4G39560, AT4G39600,
AT4G39615, AT4G39753, AT5G01075, AT5G01080, AT5G01200, AT5G01595, AT5G01660, AT5G02220, AT5G02430, AT5G02450, AT5G02950, AT5G02990, AT5G03020, AT5G03100, AT5G03350, AT5G03810, AT5G03820, AT5G03905, AT5G03944, AT5G04047, AT5G04050, AT5G04600, AT5G04790, AT5G04800, AT5G04885,
AT5G05120, AT5G05420, AT5G05657, AT5G05750, AT5G05910, AT5G06010, AT5G06165, AT5G06210, AT5G06280, AT5G06330, AT5G06350, AT5G06590, AT5G06890, AT5G08270, AT5G09443, AT5G09445, AT5G09540, AT5G09560, AT5G09655, AT5G09830, AT5G10540, AT5G10625, AT5G11010, AT5G11240, AT5G11460,
AT5G11710, AT5G11930, AT5G12090, AT5G12320, AT5G12460, AT5G13380, AT5G14980, AT5G14990, AT5G15175, AT5G15430, AT5G16375, AT5G16470, AT5G16740, AT5G16980, AT5G17000, AT5G17110, AT5G17130, AT5G17150, AT5G17660, AT5G17670, AT5G18015, AT5G18040, AT5G18065, AT5G18150, AT5G18220,
AT5G18260, AT5G18320, AT5G18330, AT5G18740, AT5G18920, AT5G19025, AT5G19050, AT5G19257, AT5G19340, AT5G19480, AT5G20130, AT5G20885, AT5G22070, AT5G22160, AT5G22340, AT5G22720, AT5G23520, AT5G23535, AT5G23700, AT5G24050, AT5G24355, AT5G25230, AT5G25400, AT5G25550, AT5G26110,
AT5G26262, AT5G26749, AT5G26810, AT5G26840, AT5G27370, AT5G27390, AT5G27400, AT5G27410, AT5G27730, AT5G27889, AT5G27890, AT5G27920, AT5G27950, AT5G28010, AT5G28262, AT5G28500, AT5G28560, AT5G28590, AT5G28750, AT5G28823, AT5G28919, AT5G29054, AT5G30495, AT5G32613, AT5G35300,
AT5G35760, AT5G35890, AT5G36310, AT5G36340, AT5G36350, AT5G36360, AT5G36370, AT5G36380, AT5G36390, AT5G36400, AT5G36410, AT5G36420, AT5G36430, AT5G36440, AT5G36450, AT5G36460, AT5G36470, AT5G36480, AT5G36490, AT5G36500, AT5G36520, AT5G36540, AT5G36550, AT5G36657, AT5G36658,
AT5G36659, AT5G36661, AT5G36662, AT5G36670, AT5G36690, AT5G36738, AT5G36739, AT5G36740, AT5G36780, AT5G37310, AT5G38500, AT5G38520, AT5G38890, AT5G38990, AT5G39020, AT5G39640, AT5G40400, AT5G40520, AT5G40530, AT5G40590, AT5G40620, AT5G40660, AT5G40670, AT5G41170, AT5G41330,
AT5G41350, AT5G41540, AT5G41590, AT5G41612, AT5G41690, AT5G41774, AT5G41860, AT5G42203, AT5G42405, AT5G42591, AT5G42635, AT5G42655, AT5G43530, AT5G43680, AT5G43720, AT5G44330, AT5G44345, AT5G44400, AT5G44450, AT5G44574, AT5G44830, AT5G45060, AT5G45200, AT5G45210, AT5G45490,
AT5G45700, AT5G45790, AT5G46510, AT5G46840, AT5G47050, AT5G47150, AT5G47260, AT5G47290, AT5G47435, AT5G47600, AT5G47660, AT5G48530, AT5G48570, AT5G48770, AT5G48780, AT5G48980, AT5G49040, AT5G49152, AT5G50360, AT5G51080, AT5G51740, AT5G52070, AT5G52380, AT5G52530, AT5G52730,
AT5G52930, AT5G53690, AT5G54000, AT5G54360, AT5G54560, AT5G54860, AT5G55505, AT5G55508, AT5G55565, AT5G55580, AT5G55640, AT5G55855, AT5G56900, AT5G56910, AT5G56940, AT5G57300, AT5G57460, AT5G57565, AT5G57890, AT5G57950, AT5G58330, AT5G58340, AT5G58740, AT5G58800, AT5G59020,
AT5G59140, AT5G59395, AT5G59500, AT5G59732, AT5G59970, AT5G59990, AT5G60080, AT5G60760, AT5G60820, AT5G61050, AT5G61300, AT5G61490, AT5G61495, AT5G62240, AT5G62330, AT5G62360, AT5G62370, AT5G62970, AT5G63690, AT5G64160, AT5G64550, AT5G64552, AT5G65120, AT5G65575, AT5G65609,
AT5G65610, AT5G65840, AT5G65850, AT5G66070, AT5G66120, AT5G66150, AT5G66180, AT5G66220, AT5G66230, AT5G66290, AT5G66490, AT5G66540, AT5G66658, AT5G67245, ATAF1, ATARD2, ATCG00230, ATE1, ATHXK4, ATKDSA2, ATMG00500, ATMG01070, ATMG01300, ATMRK1, ATOEP16-2,
AtPOT1b, ATR, ATRPAC42, ATS, ATSIK, ATUBC2-1, ATXR2, AUR1, BAM1, BARD1, BGLU35, BGLU44, BIL4, BON3, BPM4, BRCA2(IV), BZIP17, bZIP68, CA2, CALS1, CaS, CCP3, CDKD1;3, CER7, CESA1,
CFM3A, CGL1, CHL-CPN10, CHLI1, CHR18, CHX18, CHX9, CID8, CINV1, CIPK26, CIPK4, CKS, CLE14, CLE16, CLE43, CML23, CNX3, COL3, COP1, COV1, CPK34, CRF9, CRK36, CRK39, CRL,
CRP4, CRR2, CRT1, CSLC5, CSLD6, CUL3, CXE13, CXIP2, CYP71B23, CYP71B28, CYP72A7, CYP735A2, CYP89A7, CYP94D2, CYP96A5, CYP97A3, CYTC6A, DBR1, DHDPS1, DIM1A, DMP7, DMS11, DOF4.3, DOF4.5, DPMS3,
DRM2, DRM3, DRT100, DSEL, DSPTP1, EDA10, EDA3, EDA6, eEF-1Bb1, EER5, EGY2, EIF3E, EIF3K, EIP9, ELC, ELF4-L4, emb1513, emb1688, EMB1789, EMB1793, EMB1923, emb2204, EMB2217, EMB2247, EMB2421,
emb2734, EMB2770, EMB2786, EMP1, EPR1, ERF10, ETP1, EULS3, EXO70H4, EXO84B, EXPA22, EXPA24, EYE, FAP1, FBA4, FCLY, FER2, FH4, FIP2, FLA13, FLD, FLN1, FMN/FHY, FOLT1, FOP1,
FP6, FRI, ftsh9, FUS5, FUS9, G6PD5, GAF1, GATL2, GC5, GEM, GEX2, GEX3, GH9B18, GIK, GlcNAc1pUT1, GLT1, GolS10, GPT2, GRP23, GS1, GSL05, GSL10, GSO1, GSTF10, GSTU13,
GSTU4, HAC4, HAM2, HAP2, HCF136, HCF153, HD2C, HDA08, HDA15, HGPT, HHP2, HHP4, HKL1, HKL3, HMGB5, HON4, HPL1, HPY2, HSFA7A, HSI2, HSP101, IAA2, ICK3, IMPA-6, INO80,
IP5PI, IQD27, IRX12, J2, JAZ8, KAK, KAO2, KCS4, LAC5, LARP1b, LBA1, LBD1, LBD13, LCD1, LCR83, LDL2, LEA4-5, LPA66, LPD1, LpxC4, LRX3, LSF1, LSH5, LST8-1, MAP1A,
MAP65-2, MAPKKK17, MCM8, MCM9, MCT1, MEE12, MEE38, MEE48, MEF19, MEF8, MET18, MHX, MIR399a, MIR404, MIR426, MIR849, MKK10, MPPalpha, MTA, MTHFR1, MYB120, MYB77, MYB97, NAC014, NAC069,
NAC075, NAGS2, NAK, NAP57, NBP35, NDF5, NDPK2, NF-YA9, NF-YB2, NF-YC6, NF-YC7, NFU2, NHL8, NIG, NIG1, NIMIN-3, NMD3, NOF1, NOV, NP2, NPQ1, NPR3, NPSN13, NPX1, NRAMP1,
NRAMP2, NRAMP6, NRPA2, NRPB3, NRPB5, NRPE3B, NTMC2T5.1, NTT1, NUDT2, NUDT22, OCT4, OEP6, OFP16, OPT4, ORC1A, ORP2B, OS9, OTLD1, OTP51, P40, PAB4, PAB7, PAH2, PAKRP1, PAM68,
PAP2, PATL1, PD1, PERK12, PERK6, PES2, PGN, PGSIP1, PGSIP2, PHT4;6, PI-4KBETA2, PIN3, PLAT1, PLDBETA2, PLDP2, PLL1, PMD2, PMS1, PMSR1, PNC1, POP1, PP2-A7, PP2A-1, PPT1, PRA1.A3,
PRA1.E, PRA1.F4, PRA1.G1, PRA1.G2, PSRP2, PTB1, PUB49, PUM13, PUM5, PUX3, PWP2, PYL7, PyrD, QS, QWRF3, QWRF6, RABA2c, RABA5E, RALFL10, RALFL11, RALFL13, RALFL6, RALFL7, RBL, RCAR3,
RCY1, RECQL2, REN1, RH36, RHC2A, RHS13, RIN13, RKF3, RLK4, RLP27, RLP31, RNEE/G, RPA1A, RPA70C, RPH1, RPS17, RPT5B, RS27A, RUS4, SAP10, SBI1, SBP1, scpl50, SD3, SDH2-3,
SEC5A, SEC8, SEH1H, SELT, SERK2, SERPIN1, SFR6, SIEL, SIGF, SINAT2, SIP1, SIRB, SK11, SK12, SK14, SK16, SKIP4, SMO1-2, SMP1, SNF7.1, SNL1, SNX2b, SPL10, SPPL1, SPX4,
SRPK4, STE14A, STN8, STOP1, SULTR4;2, SUS3, SWI3B, TAP46, TBL1, TBL42, TCL2, TCX2, TDP1, TED7, TES, THO5, TIFY10B, TIM, TIM44-1, TLP6, TOP3A, TOPP3, TPPB, TRFL1, TRFL7,
TRI, TRZ3, TT5, TTA2, TTG1, TTR1, TUA2, TUA5, TUB1, U6acat, UBC2, UBC32, UBC34, UBP24, UCC3, UCN, UCNL, UGD1, UGT71B6, UGT76E12, UMAMIT16-psi, UMAMIT38, UMAMIT40, UNE18, UNG,
UREF, UVI4, VAD1, VAMP723, VAMP726, VCR, VIM1, VIM2, VIM4, VRN1, VTI13, WAKL5, WIP5, WRKY27, XDH2, XK-2, XPB1, XPB2, YCF37, ZIP9
